Pyridoxine 5'-phosphate biosynthesis in Streptomyces vinaceus

Class: Cofactor biosynthesis. Proteins placed by automatic annotation (unreviewed entries).

Sub-pathway: pyridoxine 5'-phosphate from D-erythrose 4-phosphate
Step 3 of 5: phosphoserine transaminase (EC 2.6.1.52). Genes: serC (CP980_18970, A0A5J6J9P4)
  O-phospho-L-serine + 2-oxoglutarate = 3-phosphooxypyruvate + L-glutamate [RHEA:14329]
  4-(phosphooxy)-L-threonine + 2-oxoglutarate = (R)-3-hydroxy-2-oxo-4-phosphooxybutanoate + L-glutamate [RHEA:16573]
